MapMan bin: RNA processing > RNA 3'-end processing > snRNA maturation > DSP snRNA processing complex > component DSP4
Species: Lotus japonicus
Database: MapMan bin assignment (PLAZA 5.0)
Identifier: 16.3.2.1.4
Parent bin: RNA processing > RNA 3'-end processing > snRNA maturation > DSP snRNA processing complex

Genes assigned to this bin (1):
- Lj3g0026268
